O-Antigen nucleotide sugar biosynthesis - Desulfitobacterium metallireducens
KEGG pathway dmt00541
Organism: Desulfitobacterium metallireducens (Prokaryotes > Bacteria > Clostridia > Desulfitobacterium)
Projected from a reference pathway through KEGG orthologs, so not all of it need apply to this organism.
Class: Metabolism > Glycan biosynthesis and metabolism

[dTDP-L-Rha biosynthesis, Glc-1P => dTDP-L-Rha (module M00793, complete in this genome)]
1) D-Glucose 1-phosphate => dTDP-glucose. dTTP + D-Glucose 1-phosphate <=> Diphosphate + dTDP-glucose (R02328, EC 2.7.7.24). Catalysed by glucose-1-phosphate thymidylyltransferase: DESME_14375.
2) dTDP-glucose => dTDP-4-oxo-6-deoxy-D-glucose. dTDP-glucose <=> dTDP-4-oxo-6-deoxy-D-glucose + H2O (R06513, EC 4.2.1.46). Catalysed by dTDP-glucose 4,6-dehydratase: DESME_14365.
3) dTDP-4-oxo-6-deoxy-D-glucose <=> dTDP-4-dehydro-beta-L-rhamnose (R06514, EC 5.1.3.13). Catalysed by dTDP-4-dehydrorhamnose 3,5-epimerase: DESME_14370.
4) dTDP-4-dehydro-beta-L-rhamnose => dTDP-L-rhamnose. dTDP-L-rhamnose + NADP+ <=> dTDP-4-dehydro-beta-L-rhamnose + NADPH + H+ (R02777, EC 1.1.1.133). Catalysed by dTDP-4-dehydrorhamnose reductase: DESME_14320.

[UDP-ManNAc3NAcA biosynthesis, UDP-GlcNAc => UDP-ManNAc3NAcA (module M01035, partly present)]
1) UDP-N-acetyl-alpha-D-glucosamine => UDP-N-acetyl-2-amino-2-deoxy-D-glucuronate. UDP-N-acetyl-alpha-D-glucosamine + 2 NAD+ + H2O <=> UDP-N-acetyl-2-amino-2-deoxy-D-glucuronate + 2 NADH + 2 H+ (R00421, EC 1.1.1.136). Catalysed by UDP-N-acetyl-D-glucosamine dehydrogenase: DESME_14200.
2) UDP-N-acetyl-2-amino-2-deoxy-D-glucuronate => UDP-2-acetamido-2-deoxy-alpha-D-ribo-hex-3-uluronate. UDP-N-acetyl-2-amino-2-deoxy-D-glucuronate + NAD+ <=> UDP-2-acetamido-2-deoxy-alpha-D-ribo-hex-3-uluronate + NADH + H+ (R10140, EC 1.1.1.335). Catalysed by UDP-N-acetyl-2-amino-2-deoxyglucuronate dehydrogenase: DESME_14510.
3) UDP-2-acetamido-2-deoxy-alpha-D-ribo-hex-3-uluronate => UDP-2-acetamido-3-amino-2,3-dideoxy-alpha-D-glucuronate. UDP-2-acetamido-2-deoxy-alpha-D-ribo-hex-3-uluronate + L-Glutamate <=> UDP-2-acetamido-3-amino-2,3-dideoxy-alpha-D-glucuronate + 2-Oxoglutarate (R10141, EC 2.6.1.98). Catalysed by UDP-2-acetamido-2-deoxy-ribo-hexuluronate aminotransferase: DESME_14205.
4) UDP-2-acetamido-3-amino-2,3-dideoxy-alpha-D-glucuronate => UDP-2,3-diacetamido-2,3-dideoxy-alpha-D-glucuronate. Reaction R10100. No gene is listed for this step.
5) UDP-2,3-diacetamido-2,3-dideoxy-alpha-D-glucuronate => UDP-2,3-diacetamido-2,3-dideoxy-alpha-D-mannuronate. Reaction R09600. No gene is listed for this step.

[Further reactions]
* 2,4-Diacetamido-2,4,6-trideoxy-D-mannopyranose => N,N'-Diacetyllegionaminate. 2,4-Diacetamido-2,4,6-trideoxy-D-mannopyranose + Phosphoenolpyruvate + H2O <=> N,N'-Diacetyllegionaminate + Orthophosphate (R10304, EC 2.5.1.101). Catalysed by N,N'-diacetyllegionaminate synthase: DESME_12780.
* UDP-N-acetyl-alpha-D-glucosamine <=> UDP-N-acetyl-D-mannosamine (R00420, EC 5.1.3.14). Catalysed by UDP-N-acetylglucosamine 2-epimerase (non-hydrolysing): DESME_15500.
* D-Glucose 1-phosphate <=> UDP-glucose. UTP + D-Glucose 1-phosphate <=> Diphosphate + UDP-glucose (R00289, EC 2.7.7.9). Catalysed by UTP--glucose-1-phosphate uridylyltransferase: DESME_14550.
* N-Acetyl-alpha-D-glucosamine 1-phosphate => UDP-N-acetyl-alpha-D-glucosamine. UTP + N-Acetyl-alpha-D-glucosamine 1-phosphate <=> Diphosphate + UDP-N-acetyl-alpha-D-glucosamine (R00416, EC 2.7.7.23). Catalysed by bifunctional UDP-N-acetylglucosamine pyrophosphorylase / glucosamine-1-phosphate N-acetyltransferase: glmU (DESME_00280).

[Modules complete in this genome]
* dTDP-L-Rha biosynthesis, Glc-1P => dTDP-L-Rha (M00793)
* UDP-ManNAcA biosynthesis, UDP-GlcNAc => UDP-ManNAcA (M01014)
